Organism: Glycine max
Source: MapMan bin assignment (PLAZA 5.0)

Genes assigned to this bin (4):
- LOC100817419 (glycylpeptide N-tetradecanoyltransferase 1-like)
- LOC100789104 (glycylpeptide N-tetradecanoyltransferase 1)
- LOC100776780 (glycylpeptide N-tetradecanoyltransferase 1)
- LOC100787291 (glycylpeptide N-tetradecanoyltransferase 1)

MapMan bin: Protein modification > lipidation > N-terminal myristoylation > N-myristoyltransferase
Identifier: 18.3.1.1
Parent bin: Protein modification > lipidation > N-terminal myristoylation
